Gluconeogenesis in Candidatus Electrothrix marina

Class: Carbohydrate biosynthesis. Proteins placed by automatic annotation (unreviewed entries).

Member: pyruvate, water dikinase (EC 2.7.9.2). Genes: VU01_10683 (A0A444JFP2)
  pyruvate + ATP + H2O = phosphoenolpyruvate + AMP + phosphate + 2 H(+) [RHEA:11364]
Member: glucose-6-phosphate isomerase (EC 5.3.1.9). Genes: pgi (VU01_11181, A0A444JER8)
  alpha-D-glucose 6-phosphate = beta-D-fructose 6-phosphate [RHEA:11816]
Member: triose-phosphate isomerase (EC 5.3.1.1). Genes: VU01_12421 (A0A444JCZ9)
  D-glyceraldehyde 3-phosphate = dihydroxyacetone phosphate [RHEA:18585]
